Organism: Escherichia coli Nissle 1917
Source: ECOL316435-WGSCyc 22.0 (computationally predicted pathway/genome database)

Reactions in order:
1. ATP + formate + tetrahydrofolate => ADP + phosphate + 10-formyl-tetrahydrofolate (EC 6.3.4.3)
   no enzyme is linked to this step in the database
2. H+ + 10-formyl-tetrahydrofolate <=> H2O + 5,10-methenyltetrahydrofolate (EC 3.5.4.9)
   enzyme: Methylenetetrahydrofolate dehydrogenase (NADP+), encoded by GNBM-1645
3. NADPH + 5,10-methenyltetrahydrofolate <=> 5,10-methylenetetrahydrofolate + NADP+ (EC 1.5.1.5)
   enzyme: Methylenetetrahydrofolate dehydrogenase (NADP+), encoded by GNBM-1645

Genes (1): GNBM-1645

This is the pathway formate reduction to 5,10-methylenetetrahydrofolate

Identifier: PWY-1722
Pathway class: C1 Compounds Utilization and Assimilation
Linked pathways: a 5,10-methylene-tetrahydrofolate -> formaldehyde assimilation I (serine pathway)
Evidence: computational
